Translation factors in Kitasatospora setae KM-6054

Genome GCF_000269985.1 (Actinomycetota); 11 of 21 orthologous groups present.

- TufA, Translation elongation factor EF-Tu, a GTPase (COG0050): KSE_RS15705 (WP_014136300.1, 397 aa)
- Pth, Peptidyl-tRNA hydrolase (COG0193; EC 3.1.1.29): KSE_RS22895 (WP_033258367.1, 191 aa)
  an N-acyl-L-alpha-aminoacyl-tRNA + H2O = an N-acyl-L-amino acid + a tRNA + H(+)
- PrfA, Protein chain release factor RF1 (COG0216): KSE_RS24705 (WP_014138083.1, 358 aa)
- Efp, Translation elongation factor P (EF-P)/translation initiation factor 5A (eIF-5A) (COG0231): KSE_RS06780 (WP_014134545.1, 187 aa)
- Tsf, Translation elongation factor EF-Ts (COG0264): KSE_RS25965 (WP_014138331.1, 279 aa)
- InfC, Translation initiation factor IF-3 (COG0290): KSE_RS07435 (WP_051055720.1, 244 aa)
- InfA, Translation initiation factor IF-1 (COG0361): KSE_RS35490 (WP_014140224.1, 74 aa)
- FusA, Translation elongation factor EF-G, a GTPase (COG0480): KSE_RS07055 (WP_014134600.1, 677 aa), KSE_RS15710 (WP_014136301.1, 701 aa), KSE_RS28595 (WP_014138847.1, 696 aa)
- InfB, Translation initiation factor IF-2, a GTPase (COG0532): KSE_RS40360 (WP_014138380.1, 1035 aa)
- PrfB, Protein chain release factor PrfB (COG1186): KSE_RS14245 (WP_033258744.1, 367 aa), KSE_RS21665 (WP_014137477.1, 143 aa)
- eRF1, Peptide chain release factor 1 (eRF1) (COG1503): KSE_RS00950 (WP_014133369.1, 365 aa)
Not found in this genome: SUI1 (COG0023), SUI2 (COG1093), GCD2 (COG1184), GCD7 (COG1601), TIF6 (COG1976), EFB1 (COG2092), SelB (COG3276), PrfC (COG4108), TEF1 (COG5256), GCD11 (COG5257)
